Pyridoxal 5'-phosphate biosynthesis in Streptococcus halitosis

Class: Cofactor biosynthesis. Proteins placed by automatic annotation (unreviewed entries).

Member: pyridoxal 5'-phosphate synthase (glutamine hydrolyzing) (EC 4.3.3.6). Genes: pdxS (DB729_000425, A0A3R8LRV2)
  aldehydo-D-ribose 5-phosphate + D-glyceraldehyde 3-phosphate + L-glutamine = pyridoxal 5'-phosphate + L-glutamate + phosphate + 3 H2O + H(+) [RHEA:31507]
Member: pyridoxal 5'-phosphate synthase (glutamine hydrolyzing) (EC 4.3.3.6); glutaminase (EC 3.5.1.2). Genes: pdxT (DB729_000420, A0A3R8LUA3)
  aldehydo-D-ribose 5-phosphate + D-glyceraldehyde 3-phosphate + L-glutamine = pyridoxal 5'-phosphate + L-glutamate + phosphate + 3 H2O + H(+) [RHEA:31507]
  L-glutamine + H2O = L-glutamate + NH4(+) [RHEA:15889]
